Proteasomal Pup-dependent pathway in Corynebacterium suranareeae

Class: Protein degradation. Proteins placed by automatic annotation (unreviewed entries).

Other members. Genes: pafA (N24_1585, A0A160PPB6), pup (N24_1586, A0A169RWM7)
